S-adenosyl-L-methionine biosynthesis in Bifidobacterium samirii

Class: Amino-acid biosynthesis. Proteins placed by automatic annotation (unreviewed entries).

Sub-pathway: S-adenosyl-L-methionine from L-methionine
Step 1 of 1: methionine adenosyltransferase (EC 2.5.1.6). Genes: metK (D2E24_1480, A0A430FPE8)
  L-methionine + ATP + H2O = S-adenosyl-L-methionine + phosphate + diphosphate [RHEA:21080]
